Organism: Petunia axillaris
Source: MapMan bin assignment (PLAZA 5.0)

Genes assigned to this bin (1):
- Peaxi162Scf00375g00618

MapMan bin: Protein modification > targeting peptide maturation > endomembrane system > gamma secretase complex > component APH1
Identifier: 18.11.1.5.4
Parent bin: Protein modification > targeting peptide maturation > endomembrane system > gamma secretase complex
